One subsystem of EMBL GEMs bacterium 2013Arg42i 2013Ark11, a genome-scale metabolic model of bacterium 2013Arg42i 2013Ark11: 93 reactions and 21 genes.
The model file names no subsystems; reactions are grouped by the subsystem or pathway that their identifiers have in BiGG, VMH, KEGG or MetaCyc, so a group may be only a fragment of its pathway.

reaction | equation | compartment | EC | gene rule | PMID
3-oxoacyl-[acyl-carrier-protein] reductase (n-C4:0) | Acetoacetyl-ACP + H+ + NADPH ⇌ (3R)-3-Hydroxyacyl-[acyl-carrier protein] + NADP+ | cytosol | 1.1.1.100 | WP_092342986.1 | -
3-hydroxyacyl-[acyl-carrier-protein] dehydratase (n-C4:0) | (3R)-3-Hydroxyacyl-[acyl-carrier protein] → But-2-enoyl-[acyl-carrier protein] + H2O | cytosol | 4.2.1.58 | WP_092343127.1 | -
Enoyl-[acyl-carrier-protein] reductase (NADH) (n-C4:0) | But-2-enoyl-[acyl-carrier protein] + H+ + NADH → Butyryl-ACP (n-C4:0ACP) + NAD+ | cytosol | 2.3.1.- | WP_092343424.1 | -
3-oxoacyl-[acyl-carrier-protein] synthase (n-C6:0) | Butyryl-ACP (n-C4:0ACP) + H+ + Malonyl-[acyl-carrier protein] → 3-Oxohexanoyl-[acyl-carrier protein] + Acyl carrier protein + CO2 | cytosol | 2.3.1.86 | WP_092342988.1 or WP_092343031.1 | -
3-oxoacyl-[acyl-carrier-protein] reductase (n-C6:0) | 3-Oxohexanoyl-[acyl-carrier protein] + H+ + NADPH ⇌ (R)-3-Hydroxyhexanoyl-[acyl-carrier protein] + NADP+ | cytosol | 2.3.1.86 | WP_092342986.1 | -
3-hydroxyacyl-[acyl-carrier-protein] dehydratase (n-C6:0) | (R)-3-Hydroxyhexanoyl-[acyl-carrier protein] → H2O + Trans-Hex-2-enoyl-[acyl-carrier protein] | cytosol | 4.2.1.59 | WP_092343127.1 | -
Enoyl-[acyl-carrier-protein] reductase (NADH) (n-C6:0) | H+ + NADH + Trans-Hex-2-enoyl-[acyl-carrier protein] → Hexanoyl-ACP (n-C6:0ACP) + NAD+ | cytosol | 2.3.1.- | WP_092343424.1 | -
3-oxoacyl-[acyl-carrier-protein] synthase (n-C8:0) | H+ + Hexanoyl-ACP (n-C6:0ACP) + Malonyl-[acyl-carrier protein] → 3-Oxooctanoyl-[acyl-carrier protein] + Acyl carrier protein + CO2 | cytosol | 2.3.1.86 | WP_092342988.1 or WP_092343031.1 | -
3-oxoacyl-[acyl-carrier-protein] reductase (n-C8:0) | 3-Oxooctanoyl-[acyl-carrier protein] + H+ + NADPH ⇌ (R)-3-Hydroxyoctanoyl-[acyl-carrier protein] + NADP+ | cytosol | 2.3.1.86 | WP_092342986.1 | -
3-hydroxyacyl-[acyl-carrier-protein] dehydratase (n-C8:0) | (R)-3-Hydroxyoctanoyl-[acyl-carrier protein] → H2O + Trans-Oct-2-enoyl-[acyl-carrier protein] | cytosol | 4.2.1.59 | WP_092343127.1 | -
Enoyl-[acyl-carrier-protein] reductase (NADH) (n-C8:0) | H+ + NADH + Trans-Oct-2-enoyl-[acyl-carrier protein] → NAD+ + Octanoyl-ACP (n-C8:0ACP) | cytosol | 2.3.1.- | WP_092343424.1 | -
3-oxoacyl-[acyl-carrier-protein] synthase (n-C10:0) | H+ + Malonyl-[acyl-carrier protein] + Octanoyl-ACP (n-C8:0ACP) → 3-Oxodecanoyl-[acyl-carrier protein] + Acyl carrier protein + CO2 | cytosol | 2.3.1.86 | WP_092342988.1 or WP_092343031.1 | -
3-oxoacyl-[acyl-carrier-protein] reductase (n-C10:0) | 3-Oxodecanoyl-[acyl-carrier protein] + H+ + NADPH ⇌ (R)-3-Hydroxydecanoyl-[acyl-carrier protein] + NADP+ | cytosol | 2.3.1.86 | WP_092342986.1 | -
3-hydroxyacyl-[acyl-carrier-protein] dehydratase (n-C10:0) | (R)-3-Hydroxydecanoyl-[acyl-carrier protein] → H2O + Trans-Dec-2-enoyl-[acyl-carrier protein] | cytosol | 4.2.1.59 | WP_092343127.1 | -
Enoyl-[acyl-carrier-protein] reductase (NADH) (n-C10:0) | H+ + NADH + Trans-Dec-2-enoyl-[acyl-carrier protein] → Decanoyl-ACP (n-C10:0ACP) + NAD+ | cytosol | 2.3.1.- | WP_092343424.1 | -
3-oxoacyl-[acyl-carrier-protein] synthase (n-C12:0) | Decanoyl-ACP (n-C10:0ACP) + H+ + Malonyl-[acyl-carrier protein] → 3-Oxododecanoyl-[acyl-carrier protein] + Acyl carrier protein + CO2 | cytosol | 2.3.1.86 | WP_092342988.1 or WP_092343031.1 | -
3-oxoacyl-[acyl-carrier-protein] reductase (n-C12:0) | 3-Oxododecanoyl-[acyl-carrier protein] + H+ + NADPH ⇌ (R)-3-Hydroxydodecanoyl-[acyl-carrier protein] + NADP+ | cytosol | 2.3.1.86 | WP_092342986.1 | -
3-hydroxyacyl-[acyl-carrier-protein] dehydratase (n-C12:0) | (R)-3-Hydroxydodecanoyl-[acyl-carrier protein] → H2O + Trans-Dodec-2-enoyl-[acyl-carrier protein] | cytosol | 4.2.1.59 | WP_092343127.1 | -
Enoyl-[acyl-carrier-protein] reductase (NADH) (n-C12:0) | H+ + NADH + Trans-Dodec-2-enoyl-[acyl-carrier protein] → Dodecanoyl-ACP (n-C12:0ACP) + NAD+ | cytosol | 2.3.1.- | WP_092343424.1 | -
3-oxoacyl-[acyl-carrier-protein] synthase (n-C14:0) | Dodecanoyl-ACP (n-C12:0ACP) + H+ + Malonyl-[acyl-carrier protein] → 3-Oxotetradecanoyl-[acyl-carrier protein] + Acyl carrier protein + CO2 | cytosol | 2.3.1.86 | WP_092342988.1 or WP_092343031.1 | -
3-oxoacyl-[acyl-carrier-protein] reductase (n-C14:0) | 3-Oxotetradecanoyl-[acyl-carrier protein] + H+ + NADPH ⇌ (R)-3-Hydroxytetradecanoyl-[acyl-carrier protein] + NADP+ | cytosol | 2.3.1.86 | WP_092342986.1 | -
3-hydroxyacyl-[acyl-carrier-protein] dehydratase (n-C14:0) | (R)-3-Hydroxytetradecanoyl-[acyl-carrier protein] → H2O + Trans-Tetradec-2-enoyl-[acyl-carrier protein] | cytosol | 4.2.1.59 | WP_092343127.1 | -
Enoyl-[acyl-carrier-protein] reductase (NADH) (n-C14:0) | H+ + NADH + Trans-Tetradec-2-enoyl-[acyl-carrier protein] → Myristoyl-ACP (n-C14:0ACP) + NAD+ | cytosol | 2.3.1.- | WP_092343424.1 | -
3-oxoacyl-[acyl-carrier-protein] synthase (n-C16:0) | H+ + Malonyl-[acyl-carrier protein] + Myristoyl-ACP (n-C14:0ACP) → 3-Oxohexadecanoyl-[acyl-carrier protein] + Acyl carrier protein + CO2 | cytosol | 2.3.1.86 | WP_092342988.1 or WP_092343031.1 | -
3-oxoacyl-[acyl-carrier-protein] reductase (n-C16:0) | 3-Oxohexadecanoyl-[acyl-carrier protein] + H+ + NADPH ⇌ R-3-hydroxypalmitoyl-[acyl-carrier protein] + NADP+ | cytosol | 2.3.1.86 | WP_092342986.1 | -
3-hydroxyacyl-[acyl-carrier-protein] dehydratase (n-C16:0) | R-3-hydroxypalmitoyl-[acyl-carrier protein] → H2O + Trans-Hexadec-2-enoyl-[acyl-carrier protein] | cytosol | 4.2.1.59 | WP_092343127.1 | -
Enoyl-[acyl-carrier-protein] reductase (NADH) (n-C16:0) | H+ + NADH + Trans-Hexadec-2-enoyl-[acyl-carrier protein] → NAD+ + Palmitoyl-ACP (n-C16:0ACP) | cytosol | 1.3.1.9 | WP_092343424.1 | -
3-oxoacyl-[acyl-carrier-protein] synthase (n-C18:0) | H+ + Malonyl-[acyl-carrier protein] + Palmitoyl-ACP (n-C16:0ACP) → 3-Oxooctadecanoyl-[acyl-carrier protein] + Acyl carrier protein + CO2 | cytosol | 2.3.1.41 | WP_092342988.1 or WP_092343031.1 | -
3-oxoacyl-[acyl-carrier-protein] reductase (n-C18:0) | 3-Oxooctadecanoyl-[acyl-carrier protein] + H+ + NADPH ⇌ (R)-3-Hydroxyoctadecanoyl-[acyl-carrier protein] + NADP+ | cytosol | 1.1.1.100 | WP_092342986.1 | -
3-hydroxyacyl-[acyl-carrier-protein] dehydratase (n-C18:0) | (R)-3-Hydroxyoctadecanoyl-[acyl-carrier protein] → H2O + Trans-octadec-2-enoyl-[acyl-carrier protein] | cytosol | 4.2.1.61 | WP_092343127.1 | -
Enoyl-[acyl-carrier-protein] reductase (NADH) (n-C18:0) | H+ + NADH + Trans-octadec-2-enoyl-[acyl-carrier protein] → NAD+ + Octadecanoyl-ACP (n-C18:0ACP) | cytosol | 1.3.1.9 | WP_092343424.1 | -
Enoyl-[acyl-carrier-protein] reductase (NADPH) (n-C18:0) | H+ + NADPH + Trans-octadec-2-enoyl-[acyl-carrier protein] → NADP+ + Octadecanoyl-ACP (n-C18:0ACP) | cytosol | 1.3.1.10 | WP_092343424.1 | -
Acyl-[acyl-carrier-protein] synthetase  (n-C14:1) | Acyl carrier protein + ATP + Tetradecenoate (n-C14:1) → AMP + Diphosphate + Cis-tetradec-7-enoyl-[acyl-carrier protein] (n-C14:1) | cytosol | 6.2.1.20 | - | -
3-oxoacyl-[acyl-carrier-protein] synthase (n-C16:1) | H+ + Malonyl-[acyl-carrier protein] + Cis-tetradec-7-enoyl-[acyl-carrier protein] (n-C14:1) → 3-oxo-cis-palm-9-eoyl-[acyl-carrier protein] + Acyl carrier protein + CO2 | cytosol | 2.3.1.41 | WP_092342988.1 | -
3-oxoacyl-[acyl-carrier-protein] reductase (n-C16:1) | 3-oxo-cis-palm-9-eoyl-[acyl-carrier protein] + H+ + NADPH → (R)-3-hydroxy-cis-palm-9-eoyl-[acyl-carrier protein] + NADP+ | cytosol | 1.1.1.100 | WP_092342986.1 | -
3-hydroxyacyl-[acyl-carrier-protein] dehydratase (n-C16:1) | (R)-3-hydroxy-cis-palm-9-eoyl-[acyl-carrier protein] → H2O + Trans-3-cis-9-palmitoleoyl-[acyl-carrier protein] | cytosol | 4.2.1.61 | WP_092343127.1 | -
Enoyl-[acyl-carrier-protein] reductase (NADH) (n-C16:1) | H+ + NADH + Trans-3-cis-9-palmitoleoyl-[acyl-carrier protein] → Cis-hexadec-9-enoyl-[acyl-carrier protein] (n-C16:1) + NAD+ | cytosol | 1.3.1.9 | WP_092343424.1 | -
3-oxoacyl-[acyl-carrier-protein] synthase (n-C18:1) | H+ + Cis-hexadec-9-enoyl-[acyl-carrier protein] (n-C16:1) + Malonyl-[acyl-carrier protein] → 3-oxo-cis-vacc-11-enoyl-[acyl-carrier protein] + Acyl carrier protein + CO2 | cytosol | 2.3.1.179 | WP_092342988.1 or WP_092343031.1 | -
3-oxoacyl-[acyl-carrier-protein] reductase (n-C18:1) | 3-oxo-cis-vacc-11-enoyl-[acyl-carrier protein] + H+ + NADPH → (R)-3-hydroxy-cis-vacc-11-enoyl-[acyl-carrier protein] + NADP+ | cytosol | 1.1.1.100 | WP_092342986.1 | -
3-hydroxyacyl-[acyl-carrier-protein] dehydratase (n-C18:1) | (R)-3-hydroxy-cis-vacc-11-enoyl-[acyl-carrier protein] → H2O + Trans-3-cis-11-vacceoyl-[acyl-carrier protein] | cytosol | 4.2.1.61 | WP_092343127.1 | -
Enoyl-[acyl-carrier-protein] reductase (NADH) (n-C18:1) | H+ + NADH + Trans-3-cis-11-vacceoyl-[acyl-carrier protein] → NAD+ + Cis-octadec-11-enoyl-[acyl-carrier protein] (n-C18:1) | cytosol | 1.3.1.9 | WP_092343424.1 | -
Enoyl-[acyl-carrier-protein] reductase (NADPH) (n-C18:1) | H+ + NADPH + Trans-3-cis-11-vacceoyl-[acyl-carrier protein] → NADP+ + Cis-octadec-11-enoyl-[acyl-carrier protein] (n-C18:1) | cytosol | 1.3.1.10 | WP_092343424.1 | -
Acyl-[acyl-carrier-protein] synthetase  (n-C16:0) | Acyl carrier protein + ATP + Hexadecanoate (n-C16:0) → AMP + Palmitoyl-ACP (n-C16:0ACP) + Diphosphate | cytosol | 6.2.1.20 | - | -
Acyl-[acyl-carrier-protein] synthetase  (n-C16:1) | Acyl carrier protein + ATP + Hexadecenoate (n-C16:1) → AMP + Cis-hexadec-9-enoyl-[acyl-carrier protein] (n-C16:1) + Diphosphate | cytosol | - | - | -
Acyl-[acyl-carrier-protein] synthetase  (n-C18:1) | Acyl carrier protein + ATP + Octadecenoate (n-C18:1) → AMP + Cis-octadec-11-enoyl-[acyl-carrier protein] (n-C18:1) + Diphosphate | cytosol | - | - | -
Acyl-[acyl-carrier-protein] synthetase  (n-C18:0) | Acyl carrier protein + ATP + Octadecanoate (n-C18:0) → AMP + Octadecanoyl-ACP (n-C18:0ACP) + Diphosphate | cytosol | 6.2.1.20 | - | -
Enoyl-[acyl-carrier-protein] reductase (NADPH) (n-C16:1) | H+ + NADPH + Trans-3-cis-9-palmitoleoyl-[acyl-carrier protein] → Cis-hexadec-9-enoyl-[acyl-carrier protein] (n-C16:1) + NADP+ | cytosol | 1.3.1.10 | WP_092343424.1 | -
Enoyl-[acyl-carrier-protein] reductase (NADPH) (n-C16:0) | H+ + NADPH + Trans-Hexadec-2-enoyl-[acyl-carrier protein] → NADP+ + Palmitoyl-ACP (n-C16:0ACP) | cytosol | 1.3.1.10 | WP_092343424.1 | -
Enoyl-[acyl-carrier-protein] reductase (NADPH) (n-C14:0) | H+ + NADPH + Trans-Tetradec-2-enoyl-[acyl-carrier protein] → Myristoyl-ACP (n-C14:0ACP) + NADP+ | cytosol | 2.3.1.86 | WP_092343424.1 | -
Enoyl-[acyl-carrier-protein] reductase (NADPH) (n-C12:0) | H+ + NADPH + Trans-Dodec-2-enoyl-[acyl-carrier protein] → Dodecanoyl-ACP (n-C12:0ACP) + NADP+ | cytosol | 2.3.1.86 | WP_092343424.1 | -
Enoyl-[acyl-carrier-protein] reductase (NADPH) (n-C10:0) | H+ + NADPH + Trans-Dec-2-enoyl-[acyl-carrier protein] → Decanoyl-ACP (n-C10:0ACP) + NADP+ | cytosol | 2.3.1.86 | WP_092343424.1 | -
Trans-2-decenoyl-ACP isomerase | Trans-Dec-2-enoyl-[acyl-carrier protein] ⇌ Cis-dec-3-enoyl-[acyl-carrier protein] (n-C10:1) | cytosol | - | WP_092343127.1 | -
3-oxoacyl-[acyl-carrier-protein] synthase (n-C12:1) | Cis-dec-3-enoyl-[acyl-carrier protein] (n-C10:1) + H+ + Malonyl-[acyl-carrier protein] → 3-oxo-cis-dodec-5-enoyl-[acyl-carrier protein] + Acyl carrier protein + CO2 | cytosol | 2.3.1.41 | WP_092342988.1 | -
3-oxoacyl-[acyl-carrier-protein] reductase (n-C12:1) | 3-oxo-cis-dodec-5-enoyl-[acyl-carrier protein] + H+ + NADPH → (R)-3-hydroxy-cis-dodec-5-enoyl-[acyl-carrier protein] + NADP+ | cytosol | 1.1.1.100 | WP_092342986.1 | -
3-hydroxyacyl-[acyl-carrier-protein] dehydratase (n-C12:1) | (R)-3-hydroxy-cis-dodec-5-enoyl-[acyl-carrier protein] → H2O + Trans-3-cis-5-dodecenoyl-[acyl-carrier protein] | cytosol | 4.2.1.61 | WP_092343127.1 | -
Enoyl-[acyl-carrier-protein] reductase (NADH) (n-C12:1) | H+ + NADH + Trans-3-cis-5-dodecenoyl-[acyl-carrier protein] → Cis-dodec-5-enoyl-[acyl-carrier protein] (n-C12:1) + NAD+ | cytosol | 1.3.1.9 | WP_092343424.1 | -
3-oxoacyl-[acyl-carrier-protein] synthase (n-C14:1) | Cis-dodec-5-enoyl-[acyl-carrier protein] (n-C12:1) + H+ + Malonyl-[acyl-carrier protein] → 3-oxo-cis-myristol-7-eoyl-[acyl-carrier protein] + Acyl carrier protein + CO2 | cytosol | 2.3.1.41 | WP_092342988.1 | -
3-oxoacyl-[acyl-carrier-protein] reductase (n-C14:1) | 3-oxo-cis-myristol-7-eoyl-[acyl-carrier protein] + H+ + NADPH → (R)-3-hydroxy-cis-myristol-7-eoyl-[acyl-carrier protein] + NADP+ | cytosol | 1.1.1.100 | WP_092342986.1 | -
3-hydroxyacyl-[acyl-carrier-protein] dehydratase (n-C14:1) | (R)-3-hydroxy-cis-myristol-7-eoyl-[acyl-carrier protein] → H2O + Trans-3-cis-7-myristoleoyl-[acyl-carrier protein] | cytosol | 4.2.1.61 | WP_092343127.1 | -
Enoyl-[acyl-carrier-protein] reductase (NADH) (n-C14:1) | H+ + NADH + Trans-3-cis-7-myristoleoyl-[acyl-carrier protein] → NAD+ + Cis-tetradec-7-enoyl-[acyl-carrier protein] (n-C14:1) | cytosol | 1.3.1.9 | WP_092343424.1 | -
Enoyl-[acyl-carrier-protein] reductase (NADPH) (n-C14:1) | H+ + NADPH + Trans-3-cis-7-myristoleoyl-[acyl-carrier protein] → NADP+ + Cis-tetradec-7-enoyl-[acyl-carrier protein] (n-C14:1) | cytosol | 1.3.1.10 | WP_092343424.1 | -
Enoyl-[acyl-carrier-protein] reductase (NADPH) (n-C12:1) | H+ + NADPH + Trans-3-cis-5-dodecenoyl-[acyl-carrier protein] → Cis-dodec-5-enoyl-[acyl-carrier protein] (n-C12:1) + NADP+ | cytosol | 1.3.1.10 | WP_092343424.1 | -
Enoyl-[acyl-carrier-protein] reductase (NADPH) (n-C8:0) | H+ + NADPH + Trans-Oct-2-enoyl-[acyl-carrier protein] → NADP+ + Octanoyl-ACP (n-C8:0ACP) | cytosol | 2.3.1.86 | WP_092343424.1 | -
Enoyl-[acyl-carrier-protein] reductase (NADPH) (n-C6:0) | H+ + NADPH + Trans-Hex-2-enoyl-[acyl-carrier protein] → Hexanoyl-ACP (n-C6:0ACP) + NADP+ | cytosol | 2.3.1.86 | WP_092343424.1 | -
Enoyl-[acyl-carrier-protein] reductase (NADPH) (n-C4:0) | But-2-enoyl-[acyl-carrier protein] + H+ + NADPH → Butyryl-ACP (n-C4:0ACP) + NADP+ | cytosol | 2.3.1.86 | WP_092343424.1 | -
D-alanine-D-alanine ligase (reversible) | 2 D-Alanine + ATP ⇌ ADP + D-Alanyl-D-alanine + H+ + Phosphate | cytosol | 6.3.2.4 | WP_092342898.1 | -
UDP-N-acetylmuramoyl-L-alanyl-D-glutamyl-meso-2,6-diaminopimeloyl-D-alanyl-D-alanine synthetase | D-Alanyl-D-alanine + ATP + UDP-N-acetylmuramoyl-L-alanyl-D-gamma-glutamyl-meso-2,6-diaminopimelate → ADP + H+ + Phosphate + UDP-N-acetylmuramoyl-L-alanyl-D-glutamyl-meso-2,6-diaminopimeloyl-D-alanyl-D-alanine | cytosol | 6.3.2.10 | WP_092342892.1 | -
Phospho-N-acetylmuramoyl-pentapeptide-transferase (meso-2,6-diaminopimelate) | Undecaprenyl phosphate + UDP-N-acetylmuramoyl-L-alanyl-D-glutamyl-meso-2,6-diaminopimeloyl-D-alanyl-D-alanine → Undecaprenyl-diphospho-N-acetylmuramoyl-L-alanyl-D-glutamyl-meso-2,6-diaminopimeloyl-D-alanyl-D-alanine + UMP | cytosol | 2.7.8.13 | WP_092490461.1 | -
UDP-N-acetylglucosamine-N-acetylmuramyl-(pentapeptide)pyrophosphoryl-undecaprenol N-acetylglucosamine transferase | UDP-N-acetyl-D-glucosamine + Undecaprenyl-diphospho-N-acetylmuramoyl-L-alanyl-D-glutamyl-meso-2,6-diaminopimeloyl-D-alanyl-D-alanine → H+ + Undecaprenyl-diphospho-N-acetylmuramoyl-(N-acetylglucosamine)-L-ala-D-glu-meso-2,6-diaminopimeloyl-D-ala-D-ala + UDP | cytosol | 2.4.1.227 | WP_092342896.1 | -
Fatty-acid-CoA ligase (decanoate transport via vectoral Co-A coupling) | ATP [cytosol] + CoA [cytosol] + Decanoate (n-C10:0) [periplasm] + H+ [periplasm] → AMP [cytosol] + Decanoyl-CoA (n-C10:0CoA) [cytosol] + H+ [cytosol] + Diphosphate [cytosol] | several | - | WP_092343065.1 | -
Fatty-acid-CoA ligase (dodecanoate transport via vectoral Co-A coupling) | ATP [cytosol] + CoA [cytosol] + Dodecanoate (n-C12:0) [periplasm] + H+ [periplasm] → AMP [cytosol] + Dodecanoyl-CoA (n-C12:0CoA) [cytosol] + H+ [cytosol] + Diphosphate [cytosol] | several | - | WP_092343065.1 | -
Fatty-acid-CoA ligase (tetradecanoate transport via vectoral Co-A coupling) | ATP [cytosol] + CoA [cytosol] + H+ [periplasm] + Tetradecanoate (n-C14:0) [periplasm] → AMP [cytosol] + H+ [cytosol] + Diphosphate [cytosol] + Tetradecanoyl-CoA (n-C14:0CoA) [cytosol] | several | - | WP_092343065.1 | -
Fatty-acid-CoA thioesterase (tetradecanoate) | H2O + Tetradecanoyl-CoA (n-C14:0CoA) → CoA + H+ + Tetradecanoate (n-C14:0) | cytosol | 3.1.2.2 | - | -
Fatty-acid-CoA ligase (tetradecenoate transport via vectoral Co-A coupling) | ATP [cytosol] + CoA [cytosol] + H+ [periplasm] + Tetradecenoate (n-C14:1) [periplasm] → AMP [cytosol] + H+ [cytosol] + Diphosphate [cytosol] + Tetradecenoyl-CoA (n-C14:1CoA) [cytosol] | several | - | WP_092343065.1 | -
Fatty-acid-CoA ligase (hexadecanoate transport via vectoral Co-A coupling) | ATP [cytosol] + CoA [cytosol] + H+ [periplasm] + Hexadecanoate (n-C16:0) [periplasm] → AMP [cytosol] + H+ [cytosol] + Palmitoyl-CoA (n-C16:0CoA) [cytosol] + Diphosphate [cytosol] | several | - | WP_092343065.1 | -
Fatty-acid-CoA thioesterase (hexadecanoate) | H2O + Palmitoyl-CoA (n-C16:0CoA) → CoA + H+ + Hexadecanoate (n-C16:0) | cytosol | 3.1.2.22 | - | -
Fatty-acid-CoA ligase (hexadecenoate transport via vectoral Co-A coupling) | ATP [cytosol] + CoA [cytosol] + H+ [periplasm] + Hexadecenoate (n-C16:1) [periplasm] → AMP [cytosol] + H+ [cytosol] + Hexadecenoyl-CoA (n-C16:1CoA) [cytosol] + Diphosphate [cytosol] | several | - | WP_092343065.1 | -
Fatty-acid-CoA ligase (octadecanoate transport via vectoral Co-A coupling) | ATP [cytosol] + CoA [cytosol] + H+ [periplasm] + Octadecanoate (n-C18:0) [periplasm] → AMP [cytosol] + H+ [cytosol] + Diphosphate [cytosol] + Stearoyl-CoA (n-C18:0CoA) [cytosol] | several | - | WP_092343065.1 | -
Fatty-acid-CoA ligase (octadecenoate transport via vectoral Co-A coupling) | ATP [cytosol] + CoA [cytosol] + H+ [periplasm] + Octadecenoate (n-C18:1) [periplasm] → AMP [cytosol] + H+ [cytosol] + Octadecenoyl-CoA (n-C18:1CoA) [cytosol] + Diphosphate [cytosol] | several | - | WP_092343065.1 | -
Fatty-acid-CoA ligase (hexanoate transport via vectoral Co-A coupling) | ATP [cytosol] + CoA [cytosol] + H+ [periplasm] + Hexanoate (n-C6:0) [periplasm] → AMP [cytosol] + H+ [cytosol] + Hexanoyl-CoA (n-C6:0CoA) [cytosol] + Diphosphate [cytosol] | several | - | WP_092343065.1 | -
Fatty-acid-CoA ligase (octanoate transport via vectoral Co-A coupling) | ATP [cytosol] + CoA [cytosol] + H+ [periplasm] + Octanoate (n-C8:0) [periplasm] → AMP [cytosol] + H+ [cytosol] + Octanoyl-CoA (n-C8:0CoA) [cytosol] + Diphosphate [cytosol] | several | - | WP_092343065.1 | -
Glucosamine-1-phosphate N-acetyltransferase | Acetyl-CoA + D-Glucosamine 1-phosphate → N-Acetyl-D-glucosamine 1-phosphate + CoA + H+ | cytosol | 2.3.1.157 | WP_092343713.1 or WP_092490432.1 | -
UDP-N-acetylglucosamine diphosphorylase | N-Acetyl-D-glucosamine 1-phosphate + H+ + UTP → Diphosphate + UDP-N-acetyl-D-glucosamine | cytosol | 2.7.7.23 | WP_092343713.1 or WP_092490432.1 | -
UDP-N-acetylglucosamine 1-carboxyvinyltransferase | Phosphoenolpyruvate + UDP-N-acetyl-D-glucosamine → Phosphate + UDP-N-acetyl-3-O-(1-carboxyvinyl)-D-glucosamine | cytosol | 2.5.1.7 | WP_092342599.1 | -
UDP-N-acetylenolpyruvoylglucosamine reductase | H+ + NADPH + UDP-N-acetyl-3-O-(1-carboxyvinyl)-D-glucosamine → NADP+ + UDP-N-acetylmuramate | cytosol | 1.3.1.98 | WP_092343257.1 | -
UDP-N-acetylmuramoyl-L-alanine synthetase | L-Alanine + ATP + UDP-N-acetylmuramate → ADP + H+ + Phosphate + UDP-N-acetylmuramoyl-L-alanine | cytosol | 6.3.2.8 | WP_092342897.1 | -
UDP-N-acetylmuramoyl-L-alanyl-D-glutamate synthetase | ATP + D-Glutamate + UDP-N-acetylmuramoyl-L-alanine → ADP + H+ + Phosphate + UDP-N-acetylmuramoyl-L-alanyl-D-glutamate | cytosol | 6.3.2.9 | WP_092342894.1 | -
UDP-N-acetylmuramoyl-L-alanyl-D-glutamyl-meso-2,6-diaminopimelate synthetase | Meso-2,6-Diaminoheptanedioate + ATP + UDP-N-acetylmuramoyl-L-alanyl-D-glutamate → ADP + H+ + Phosphate + UDP-N-acetylmuramoyl-L-alanyl-D-gamma-glutamyl-meso-2,6-diaminopimelate | cytosol | 6.3.2.13 | WP_092486404.1 | -
GDP-mannose phyrophosphatase | GDP-D-mannose + H2O → GMP + 2 H+ + D-Mannose 1-phosphate | cytosol | 3.6.1.21 | - | -
Glutamine-fructose-6-phosphate transaminase | D-Fructose 6-phosphate + L-Glutamine → D-Glucosamine 6-phosphate + L-Glutamate | cytosol | 2.6.1.16 | WP_092342769.1 | -
Phosphoglucosamine mutase | D-Glucosamine 1-phosphate ⇌ D-Glucosamine 6-phosphate | cytosol | 5.4.2.10 | WP_092343620.1 | -
Glutamate racemase | D-Glutamate ⇌ L-Glutamate | cytosol | 5.1.1.3 | WP_092343086.1 | -
Undecaprenyl-diphosphatase | H2O + Undecaprenyl diphosphate → H+ + Phosphate + Undecaprenyl phosphate | cytosol | - | WP_092343160.1 | -

Subsystem: Cell Envelope Biosynthesis